Fatty acid beta-oxidation in Undibacter mobilis

Class: Lipid metabolism. Proteins placed by automatic annotation (unreviewed entries).

Member: 3-hydroxyacyl-CoA dehydrogenase (EC 1.1.1.35). Genes: DXH78_03160 (A0A371B817)
  a (3S)-3-hydroxyacyl-CoA + NAD(+) = a 3-oxoacyl-CoA + NADH + H(+) [RHEA:22432]
